Agmatine biosynthesis in Pseudomonas asplenii

Class: Amine and polyamine biosynthesis. Proteins placed by automatic annotation (unreviewed entries).

Sub-pathway: agmatine from L-arginine
Step 1 of 1: arginine decarboxylase (EC 4.1.1.19). Genes: speA (PF66_01317, A0A0M9GJP1), speA (SAMN05216598_0835, A0A1H1Q9G7)
  L-arginine + H(+) = agmatine + CO2 [RHEA:17641]
